Organism: Solanum lycopersicum
Source: MapMan bin assignment (MapMan store resource 539)

Genes assigned to this bin (2):
- Solyc09g009410
- LOC101262559 (protein CIA1)

MapMan bin: Coenzyme metabolism > iron-sulfur cluster assembly machinery > cytosolic CIA system > transfer phase > assembly factor (CIA1)
Identifier: 7.11.3.2.1
Parent bin: Coenzyme metabolism > iron-sulfur cluster assembly machinery > cytosolic CIA system > transfer phase
